L-arginine biosynthesis in Dyella japonica A8

Class: Amino-acid biosynthesis. Proteins placed by automatic annotation (unreviewed entries).

Sub-pathway: N(2)-acetyl-L-ornithine from L-glutamate
Step 2 of 4: acetylglutamate kinase (EC 2.7.2.8). Genes: HY57_09550 (A0A075JZH9)
  N-acetyl-L-glutamate + ATP = N-acetyl-L-glutamyl 5-phosphate + ADP [RHEA:14629]
Step 3 of 4: N-acetyl-gamma-glutamyl-phosphate reductase (EC 1.2.1.38). Genes: argC (HY57_09555, A0A075K179)
  N-acetyl-L-glutamate 5-semialdehyde + phosphate + NADP(+) = N-acetyl-L-glutamyl 5-phosphate + NADPH + H(+) [RHEA:21588]
Step 4 of 4: acetylornithine transaminase (EC 2.6.1.11). Genes: argD (HY57_00030, A0A075JW34)
  N(2)-acetyl-L-ornithine + 2-oxoglutarate = N-acetyl-L-glutamate 5-semialdehyde + L-glutamate [RHEA:18049]

Sub-pathway: carbamoyl phosphate from bicarbonate
Step 1 of 1: carbamoyl-phosphate synthase (glutamine-hydrolyzing) (EC 6.3.5.5). Genes: carA (HY57_11520, A0A075K0I4)
  hydrogencarbonate + L-glutamine + 2 ATP + H2O = carbamoyl phosphate + L-glutamate + 2 ADP + phosphate + 2 H(+) [RHEA:18633]
  L-glutamine + H2O = L-glutamate + NH4(+) [RHEA:15889]
Step 1 of 1: carbamoyl-phosphate synthase (glutamine-hydrolyzing) (EC 6.3.5.5); carbamoyl-phosphate synthase (ammonia) (EC 6.3.4.16). Genes: carB (HY57_11525, A0A075K2B1)
  hydrogencarbonate + L-glutamine + 2 ATP + H2O = carbamoyl phosphate + L-glutamate + 2 ADP + phosphate + 2 H(+) [RHEA:18633]
  hydrogencarbonate + NH4(+) + 2 ATP = carbamoyl phosphate + 2 ADP + phosphate + 2 H(+) [RHEA:18029]

Sub-pathway: L-arginine from L-ornithine and carbamoyl phosphate
Step 3 of 3: argininosuccinate lyase (EC 4.3.2.1). Genes: HY57_09560 (A0A075K5Q6)
  2-(N(omega)-L-arginino)succinate = fumarate + L-arginine [RHEA:24020]

Not placed at a step:
Member: N-acetylornithine carbamoyltransferase (EC 2.1.3.9). Genes: argF' (HY57_09525, A0A075JZH4)
  N(2)-acetyl-L-ornithine + carbamoyl phosphate = N(2)-acetyl-L-citrulline + phosphate + H(+) [RHEA:18609]
Member. Genes: argE' (HY57_09545, A0A075K0Z9)
  N(2)-acetyl-L-citrulline + H2O = L-citrulline + acetate [RHEA:61092]
Other members. Genes: HY57_09540 (A0A075JZX0)
